Nicotinate and nicotinamide metabolism - Bdellovibrio sp. qaytius
KEGG pathway bdq00760
Organism: Bdellovibrio sp. qaytius (Prokaryotes > Bacteria > Bdellovibrionota > Bdellovibrio)
Genes are placed on KEGG's reference pathway by orthology. The organism may not use every step.
Class: Metabolism > Metabolism of cofactors and vitamins

NAD biosynthesis, aspartate => quinolinate => NAD (module M00115, complete in this genome)
Step 1: L-Aspartate => Iminoaspartate. L-Aspartate + Oxygen <=> Iminoaspartate + Hydrogen peroxide (R00481, EC 1.4.3.16). Catalysed by L-aspartate oxidase: CIK05_12720.
Step 2: Iminoaspartate => Quinolinate. Quinolinate + 2 H2O + Orthophosphate <=> Iminoaspartate + Glycerone phosphate (R04292, EC 2.5.1.72). Catalysed by quinolinate synthase: CIK05_00850.
Step 3: Quinolinate => Nicotinate D-ribonucleotide. Nicotinate D-ribonucleotide + Diphosphate + CO2 <=> Quinolinate + 5-Phospho-alpha-D-ribose 1-diphosphate (R03348, EC 2.4.2.19). Catalysed by nicotinate-nucleotide pyrophosphorylase (carboxylating): nadC (CIK05_04765).
Step 4: Nicotinate D-ribonucleotide <=> Deamino-NAD+. ATP + Nicotinate D-ribonucleotide <=> Diphosphate + Deamino-NAD+ (R03005, EC 2.7.7.18). Catalysed by nicotinate-nucleotide adenylyltransferase: CIK05_15660.
Step 5: Deamino-NAD+ => NAD+. ATP + Deamino-NAD+ + L-Glutamine + H2O <=> AMP + Diphosphate + NAD+ + L-Glutamate (R00257, EC 6.3.5.1). Catalysed by NAD+ synthase (glutamine-hydrolysing): CIK05_15620.

Further reactions
* Succinate semialdehyde => Succinate. Succinate semialdehyde + NAD+ + H2O <=> Succinate + NADH + H+ (R00713, EC 1.2.1.16). Catalysed by succinate-semialdehyde dehydrogenase / glutarate-semialdehyde dehydrogenase: CIK05_07940.
* Succinate semialdehyde => Succinate. Succinate semialdehyde + NADP+ + H2O <=> Succinate + NADPH + H+ (R00714, EC 1.2.1.16, 1.2.1.79). Catalysed by succinate-semialdehyde dehydrogenase / glutarate-semialdehyde dehydrogenase: CIK05_07940.
* Nicotinate D-ribonucleoside <=> Nicotinate. Nicotinate D-ribonucleoside + Orthophosphate <=> Nicotinate + alpha-D-Ribose 1-phosphate + H+ (R02295, EC 2.4.2.1). Catalysed by purine-nucleoside phosphorylase: CIK05_15710.
* Deamino-NAD+ => Nicotinate D-ribonucleotide. Deamino-NAD+ + H2O <=> AMP + Nicotinate D-ribonucleotide (R03004, EC 3.6.1.9). Catalysed by nucleoside triphosphate diphosphatase: CIK05_10505.
* NAD+ => Nicotinamide D-ribonucleotide. NAD+ + H2O <=> AMP + Nicotinamide D-ribonucleotide (R00103, EC 3.6.1.9). Catalysed by nucleoside triphosphate diphosphatase: CIK05_10505.
* Nicotinamide D-ribonucleotide <=> NAD+. ATP + Nicotinamide D-ribonucleotide <=> Diphosphate + NAD+ (R00137, EC 2.7.7.18). Catalysed by nicotinate-nucleotide adenylyltransferase: CIK05_15660.
* NAD+ => NADP+. ATP + NAD+ <=> ADP + NADP+ (R00104, EC 2.7.1.23). Catalysed by NAD+ kinase: CIK05_12880.
* Nicotinamide D-ribonucleotide => Nicotinate D-ribonucleotide. Nicotinamide D-ribonucleotide + H2O <=> Nicotinate D-ribonucleotide + Ammonia (R02322, EC 3.5.1.42). Catalysed by nicotinamide-nucleotide amidase: CIK05_02595.
* Nicotinamide-beta-riboside <=> Nicotinamide. Nicotinamide-beta-riboside + Orthophosphate <=> Nicotinamide + alpha-D-Ribose 1-phosphate (R02294, EC 2.4.2.1). Catalysed by purine-nucleoside phosphorylase: CIK05_15710.

Modules complete in this genome
* NAD biosynthesis, aspartate => quinolinate => NAD (M00115)
* NAD biosynthesis, tryptophan => quinolinate => NAD (M00912)
